AGORA2 Alistipes ihumii AP11: Exchange/demand reaction
Organism: Alistipes ihumii AP11
83 reactions and 101 genes.

reaction | equation | compartment | EC | gene rule | PMID
DM_atp_c_: Demand for ATP, Cytosolic | ATP + H2O → ADP + H+ + phosphate | cytosol | - | - | -
dreplication: DNA replication | → DNA replication | cytosol | - | unknown genes and BN352_RS00585 and BN352_RS02885 and unknown gene and BN352_RS10515 and unknown gene and (BN352_RS09185 or BN352_RS09625) and (BN352_RS13945 or BN352_RS13655) and BN352_RS01590 and BN352_RS09350 and BN352_RS00510 and unknown gene and BN352_RS08070 and unknown gene and BN352_RS10125 and unknown gene and (BN352_RS11210 or BN352_RS08600 or BN352_RS11050) and BN352_RS10010 and BN352_RS07735 and BN352_RS07605 and BN352_RS10915 and BN352_RS10520 | -
pbiosynthesis: Protein biosynthesis | → Protein biosynthesis | cytosol | - | BN352_RS10830 and BN352_RS08240 and BN352_RS09780 and BN352_RS07160 and BN352_RS14180 and BN352_RS07235 and BN352_RS09685 and BN352_RS07100 and BN352_RS07470 and BN352_RS03285 and BN352_RS00870 and BN352_RS07340 and BN352_RS07055 and unknown gene and BN352_RS06925 and BN352_RS05315 and BN352_RS07020 and BN352_RS07135 and BN352_RS04040 and unknown gene and BN352_RS13930 and BN352_RS07240 and BN352_RS07045 and BN352_RS05565 and BN352_RS05560 and BN352_RS10060 and BN352_RS07075 and BN352_RS07065 and BN352_RS05320 and BN352_RS01435 and BN352_RS07085 and BN352_RS06665 and BN352_RS07090 and BN352_RS01820 and unknown gene and BN352_RS04035 and BN352_RS04030 and unknown gene and BN352_RS10540 and BN352_RS07080 and BN352_RS04930 and BN352_RS06295 and BN352_RS07110 and BN352_RS07635 and BN352_RS05345 and BN352_RS07115 and BN352_RS07015 and BN352_RS07155 and (BN352_RS12260 or BN352_RS07010) and BN352_RS01380 and BN352_RS07000 and BN352_RS07105 and BN352_RS07145 and BN352_RS06645 and BN352_RS07060 and BN352_RS00380 and BN352_RS04665 and BN352_RS07095 and BN352_RS07050 and BN352_RS07140 and BN352_RS07230 and BN352_RS00835 and BN352_RS05470 and BN352_RS01375 and BN352_RS06965 and BN352_RS07120 and unknown gene and BN352_RS01900 and BN352_RS07125 and BN352_RS05475 and unknown gene and BN352_RS09485 and BN352_RS07130 and BN352_RS08155 and BN352_RS04400 and BN352_RS01370 and BN352_RS07070 | -
rtranscription: RNA transcription | → RNA transcription | cytosol | - | BN352_RS10615 and unknown gene and BN352_RS03775 and BN352_RS07005 and BN352_RS07220 and unknown gene and BN352_RS13335 and BN352_RS06090 and unknown genes and BN352_RS02495 and BN352_RS07415 and BN352_RS07225 | -
Boundary reactions, cytosol, leaves the system: 4-Hydroxy-benzyl alcohol; 5-deoxyribose.
Boundary reactions, extracellular space, both ways: meso-2,6-Diaminoheptanedioate; chenodeoxycholate; Acetate; Adenosylcobalamin; L-alanine; L-arginine; Brivudine; (E)-5-(2-Bromovinyl)Uracil; calcium(2+); Cob(I)alamin; Cob(II)alamin; Cadmium; Cholate; Citrate; Chloride; Carbon dioxide; Co2+; chromate; Cu2+; Dextrin; Gemcitabine; 2,2-Difluorodeoxyuridine; glycochenodeoxycholate; Fe2+; Fe3+; Folate; Formate; D-Fructose; Fumarate; D-Galactose; D-Glucosamine; glycocholate; Glycine; Glycerol; Oxidized glutathione; proton; Water; Hg2+; potassium; Lactulose; L-leucine; D-Mannose; mannotriose (beta-1,4); D-Methionine; L-methionine; L-methionine-R-sulfoxide; L-Methionine Sulfoxide; magnesium; Mn2+; Menaquinone 7; Sodium; Ammonium; O2; Lead; Protoheme; hydrogenphosphate; Diphosphate; Putrescine; R406; R788 (Fostamatinib); Raffinose; Riboflavin; L-Rhamnose; L-serine; Siroheme; sulfate; Spermidine; Sorivudine; Succinate; Taurine; taurocholate; taurochenodeoxycholate; L-threonine; L-tryptophan; Zinc.
Boundary reactions, cytosol, both ways: Produced biomass; Peptidoglycan polymer (n-1 subunits).